One subsystem of EMBL GEMs Chlamydophila caviae GPIC, a genome-scale metabolic model of Chlamydophila caviae GPIC: 9 reactions and 7 genes.
The model file names no subsystems; reactions are grouped by the subsystem or pathway that their identifiers have in BiGG, VMH, KEGG or MetaCyc, so a group may be only a fragment of its pathway.

1. Oxygen Independent coproporphyrinogen-III oxidase
   2 S-Adenosyl-L-methionine + Coproporphyrinogen III + 2 Nicotinamide adenine dinucleotide phosphate - reduced + 2 Ferredoxin (oxidized form 4:2) -> 2 CO2 + 2 5'-Deoxyadenosine + 2 H+ + 2 L-Methionine + 2 Nicotinamide adenine dinucleotide phosphate + Protoporphyrinogen IX + 2 Ferredoxin (reduced form 4:2)  (cytosol)
   Genes: WP_011006380.1

2. Protoporphyrinogen oxidase (anaerobic, FAD)
   3 Flavin adenine dinucleotide oxidized + Protoporphyrinogen IX -> 3 Flavin adenine dinucleotide reduced + Protoporphyrin  (cytosol)
   Genes: WP_011006835.1

3. Futalosine synthase
   Chorismate + H+ + IMP + Phosphoenolpyruvate -> CO2 + 2 Phosphate + Pyruvate + Futalosine  (cytosol)
   Genes: WP_011006198.1

4. Futalosine hydrolase, EC 3.2.2.26
   H2O + Futalosine -> Hypoxanthine + De-hypoxanthine futalosine  (cytosol)

5. Dehypoxanthinylfutalosine cyclase
   2 S-Adenosyl-L-methionine + 2 Flavodoxin reduced + De-hypoxanthine futalosine -> 2 5'-Deoxyadenosine + 2 Flavodoxin semi oxidized + 2 L-Methionine + Cyclic de-hypoxanthine futalosine  (cytosol)
   Genes: WP_011006199.1 or WP_011006812.1

6. 1,4-dihydroxy-6-naphthoate synthase
   Cyclic de-hypoxanthine futalosine -> 1,4-Dihydroxy-2-naphthoate + D-Glyceraldehyde  (cytosol)
   Genes: WP_011006346.1

7. Hydroxymethylpyrimidine kinase (CTP)
   4-Amino-5-hydroxymethyl-2-methylpyrimidine + CTP -> 4-Amino-2-methyl-5-phosphomethylpyrimidine + CDP + H+  (cytosol)
   Genes: WP_011006173.1

8. Hydroxymethylpyrimidine kinase (UTP)
   4-Amino-5-hydroxymethyl-2-methylpyrimidine + UTP -> 4-Amino-2-methyl-5-phosphomethylpyrimidine + H+ + UDP  (cytosol)
   Genes: WP_011006173.1

9. Hydroxymethylpyrimidine kinase (GTP)
   4-Amino-5-hydroxymethyl-2-methylpyrimidine + GTP -> 4-Amino-2-methyl-5-phosphomethylpyrimidine + GDP + H+  (cytosol)
   Genes: WP_011006173.1

Subsystem: Vitamins and Cofactor Biosynthesis